One subsystem of EMBL GEMs Eubacterium xylanophilum ATCC 35991, a genome-scale metabolic model of Eubacterium xylanophilum ATCC 35991: 3 reactions and 3 genes.
The model file names no subsystems; reactions are grouped by the subsystem or pathway that their identifiers have in BiGG, VMH, KEGG or MetaCyc, so a group may be only a fragment of its pathway.

1. Adenylate kinase (Inorganic triphosphate), EC 2.7.4.3
   AMP + Inorganic triphosphate <=> ADP + Diphosphate  (cytosol)
   Genes: WP_026836054.1

2. CTP synthase  NH3, EC 6.3.4.2
   ATP + Ammonium + UTP => ADP + CTP + 2 H+ + Phosphate  (cytosol)
   Genes: WP_034784718.1

3. 5-Methylcytosine aminohydrolase, EC 3.5.4.1
   H+ + H2O + 5-Methylcytosine <=> Ammonium + Thymine  (cytosol)
   Genes: WP_026836173.1

Genes: WP_026836054.1, WP_034784718.1, WP_026836173.1

Subsystem: Nucleotide Metabolism